Organism: Cribrihabitans marinus. Proteins placed by automatic annotation (unreviewed entries).

Sub-pathway: phenylpyruvate from prephenate
Step 1 of 1: prephenate dehydratase (EC 4.2.1.51). Genes: SAMN05444007_10440 (A0A1H6XCZ8)
  prephenate + H(+) = 3-phenylpyruvate + CO2 + H2O [RHEA:21648]

Pathway: L-phenylalanine biosynthesis (amino-acid biosynthesis) in Cribrihabitans marinus.
